EMBL GEMs Micromonospora inyonensis DSM 46123: Transport, Outer Membrane
Organism: Micromonospora inyonensis DSM 46123
8 reactions and 1 gene.
The model file names no subsystems; reactions are grouped by the subsystem or pathway that their identifiers have in BiGG, VMH, KEGG or MetaCyc, so a group may be only a fragment of its pathway.

- 4-Hydroxybenzaldehyde [extracellular space] <-> 4-Hydroxybenzaldehyde [periplasm]. 4-hydroxybenzaldehyde transport via diffusion (extracellular to periplasm), no gene assigned.
- Arsenate [extracellular space] <-> Arsenate [periplasm]. Arsenate transporter (extracellular to periplasm), no gene assigned.
- Benzyl alcohol [periplasm] <-> Benzyl alcohol [extracellular space]. Benzyl alcohol transport via diffusion (extraorganism to periplasm), no gene assigned.
- Deoxycytidine [extracellular space] <-> Deoxycytidine [periplasm]. Deoxycytidine transport via diffusion (extracellular to periplasm), no gene assigned.
- 4-Hydroxyphenylacetate [extracellular space] <-> 4-Hydroxyphenylacetate [periplasm]. 4-hydroxyphenylacetate transport via diffusion (extracellular to periplasm), encoded by WP_091452484.1.
- Protoheme [periplasm] -> Protoheme [extracellular space]. Protoheme transport irreversible out via diffusion (periplasm to extracellular), no gene assigned.
- Vanillin [extracellular space] <-> Vanillin [periplasm]. Vanillin transport via diffusion  extracellular to periplasm, no gene assigned.
- Vanillate [extracellular space] <-> Vanillate [periplasm]. Vanillate transport via diffusion  extracellular to periplasm, no gene assigned.